A KEGG organism pathway
Organism: Akkermansia muciniphila (Prokaryotes > Bacteria > Verrucomicrobiota > Akkermansia)
Projected from a reference pathway through KEGG orthologs, so not all of it need apply to this organism.

Reaction sequence 1 (genes listed for only part of it):
1) Pyruvate => (R)-2-Methylmalate. Reaction R07399. No gene is listed for this step.
2) (R)-2-Methylmalate <=> 2-Methylmaleate. (R)-2-Methylmalate <=> 2-Methylmaleate + H2O (R03896, EC 4.2.1.35). Catalysed by 3-isopropylmalate/(R)-2-methylmalate dehydratase large subunit: Amuc_0666; 3-isopropylmalate/(R)-2-methylmalate dehydratase small subunit: Amuc_0667.
3) 2-Methylmaleate <=> D-erythro-3-Methylmalate. 2-Methylmaleate + H2O <=> D-erythro-3-Methylmalate (R03898, EC 4.2.1.35). Catalysed by 3-isopropylmalate/(R)-2-methylmalate dehydratase large subunit: Amuc_0666; 3-isopropylmalate/(R)-2-methylmalate dehydratase small subunit: Amuc_0667.
4) D-erythro-3-Methylmalate <=> 2-Oxobutanoate. 2-Oxobutanoate + CO2 + NADH + H+ <=> D-erythro-3-Methylmalate + NAD+ (R00994, EC 1.1.1.85). Catalysed by 3-isopropylmalate dehydrogenase: Amuc_0785.

Further reactions:
Pyruvate => (S)-2-Acetolactate. (S)-2-Acetolactate + CO2 <=> 2 Pyruvate (R00226, EC 2.2.1.6). Catalysed by acetolactate synthase I/II/III large subunit: Amuc_1650; acetolactate synthase I/III small subunit: Amuc_0809.
Itaconate <=> Itaconyl-CoA. ATP + Itaconate + CoA <=> ADP + Orthophosphate + Itaconyl-CoA (R02404, EC 6.2.1.5). Catalysed by succinyl-CoA synthetase alpha subunit: Amuc_1712; succinyl-CoA synthetase beta subunit: Amuc_1713.

Name of this pathway: C5-Branched dibasic acid metabolism - Akkermansia muciniphila
KEGG pathway amu00660
Class: Metabolism > Carbohydrate metabolism
